Protein pupylation in Rhodococcus wratislaviensis NBRC 100605

Class: Protein modification. Proteins placed by automatic annotation (unreviewed entries).

Other members. Genes: pafA (RW1_011_00970, X0PZY1)
